Pathway: Sphingolipid metabolism - Linepithema humile (Argentine ant)
KEGG pathway lhu00600
Organism: Linepithema humile (Argentine ant) (Eukaryotes > Animals > Insects > Hymenoptera)
Projected from a reference pathway through KEGG orthologs, so not all of it need apply to this organism.
Class: Metabolism > Lipid metabolism

Sphingosine biosynthesis (module M00099, complete in this genome)
1. Palmitoyl-CoA => 3-Dehydrosphinganine. Palmitoyl-CoA + L-Serine <=> 3-Dehydrosphinganine + CoA + CO2 (R01281, EC 2.3.1.50). Catalysed by serine palmitoyltransferase: Spt-I (105668076), lace (105669456).
2. 3-Dehydrosphinganine => Sphinganine. Sphinganine + NADP+ <=> 3-Dehydrosphinganine + NADPH + H+ (R02978, EC 1.1.1.102). Catalysed by 3-dehydrosphinganine reductase: Kdsr (105678337).
3. Sphinganine => Dihydroceramide. Acyl-CoA + Sphinganine <=> CoA + Dihydroceramide (R06517, EC 2.3.1.291). Catalysed by sphingoid base N-palmitoyltransferase: schlank (105679186).
4. Dihydroceramide => N-Acylsphingosine. Dihydroceramide + 2 Ferrocytochrome b5 + Oxygen + 2 H+ <=> N-Acylsphingosine + 2 Ferricytochrome b5 + 2 H2O (R06519, EC 1.14.19.17). Catalysed by sphingolipid 4-desaturase/C4-monooxygenase: ifc (105669721).
5. N-Acylsphingosine => Sphingosine. N-Acylsphingosine + H2O <=> Fatty acid + Sphingosine (R01494, EC 3.5.1.23). Catalysed by alkaline ceramidase: bwa (105679405); neutral ceramidase: CDase (105675031).

Further reactions
* N-Acylsphingosine => Glucosylceramide. UDP-glucose + N-Acylsphingosine <=> UDP + Glucosylceramide (R01497, EC 2.4.1.80). Catalysed by ceramide glucosyltransferase: GlcT (105667405).
* Sphingosine => Sphingosine 1-phosphate. Sphingosine + ATP <=> Sphingosine 1-phosphate + ADP (R01926, EC 2.7.1.91). Catalysed by sphingosine kinase: Sk2 (105675851).
* Dihydroceramide => Sphinganine. Dihydroceramide + H2O <=> Fatty acid + Sphinganine (R06518, EC 3.5.1.23). Catalysed by neutral ceramidase: CDase.
* Sphinganine => Sphinganine 1-phosphate. ATP + Sphinganine <=> ADP + Sphinganine 1-phosphate (R02976, EC 2.7.1.91). Catalysed by sphingosine kinase: Sk2.
* Sphinganine 1-phosphate => Sphinganine. Sphinganine 1-phosphate + H2O <=> Sphinganine + Orthophosphate (R06520, EC 3.1.3.4). Catalysed by phospholipid phosphatase: wun (105671406), 105673721; sphingosine-1-phosphate phosphatase 1: 105669240.
* Phytoceramide => Phytosphingosine. Phytoceramide + H2O <=> Fatty acid + Phytosphingosine (R06528, EC 3.5.1.23). Catalysed by neutral ceramidase: CDase.
* N-Acylsphingosine => Ceramide 1-phosphate. ATP + N-Acylsphingosine <=> ADP + Ceramide 1-phosphate (R01495, EC 2.7.1.138). Catalysed by ceramide kinase: Cerk (105676815).
* Ceramide 1-phosphate => N-Acylsphingosine. Ceramide 1-phosphate + H2O <=> N-Acylsphingosine + Orthophosphate (R06522, EC 3.1.3.4). Catalysed by phospholipid phosphatase: wun, 105673721; sphingosine-1-phosphate phosphatase 1: 105669240.
* N-Acylsphingosine => Galactosylceramide. UDP-alpha-D-galactose + N-Acylsphingosine <=> UDP + Galactosylceramide (R01500, EC 2.4.1.47). Catalysed by ceramide galactosyltransferase: Ugt50B3 (105673022).
* N-Acylsphingosine => Ceramide phosphoethanolamine. CDP-ethanolamine + N-Acylsphingosine <=> CMP + Ceramide phosphoethanolamine (R01503, EC 2.7.8.48). Catalysed by ceramide phosphoethanolamine synthase: Cpes (105670787).
* Sphingomyelin => N-Acylsphingosine. Sphingomyelin + H2O <=> N-Acylsphingosine + Choline phosphate (R02541, EC 3.1.4.12). Catalysed by sphingomyelin phosphodiesterase: 105677710, 105678625; sphingomyelin phosphodiesterase 2: nSMase (105673104); sphingomyelin phosphodiesterase 4: 105671006.
* N-Acylsphingosine <=> Sphingomyelin. N-Acylsphingosine + Phosphatidylcholine <=> Sphingomyelin + 1,2-Diacyl-sn-glycerol (R08969, EC 2.7.8.27). Catalysed by sphingomyelin synthase / ceramide phosphoethanolamine synthase / phosphatidylethanolamine phospholipase C: 105675772.
* N-Acylsphingosine => Ceramide phosphoethanolamine. Phosphatidylethanolamine + N-Acylsphingosine <=> Ceramide phosphoethanolamine + 1,2-Diacyl-sn-glycerol (R13541, EC 2.7.8.48). Catalysed by sphingomyelin synthase / ceramide phosphoethanolamine synthase / phosphatidylethanolamine phospholipase C: 105675772; ceramide phosphoethanolamine synthase / phosphatidylethanolamine phospholipase C: SMSr (105679053).
* Sphingosine => N-Acylsphingosine. Acyl-CoA + Sphingosine <=> CoA + N-Acylsphingosine (R01496, EC 2.3.1.291). Catalysed by sphingoid base N-palmitoyltransferase: schlank.
* Sphingosine => Psychosine. UDP-alpha-D-galactose + Sphingosine <=> UDP + Psychosine (R01928, EC 2.4.1.47). Catalysed by ceramide galactosyltransferase: Ugt50B3.
* Glucosylceramide => N-Acylsphingosine. Glucosylceramide + H2O <=> D-Glucose + N-Acylsphingosine (R01498, EC 3.2.1.45). Catalysed by glucosylceramidase: 105670033, 105670034, 105670071, 105670431, 105677500.
* Lactosylceramide => Glucosylceramide. Lactosylceramide + H2O <=> Glucosylceramide + D-Galactose (R03355, EC 3.2.1.23). Catalysed by beta-galactosidase: Ect3 (105672808).
* Gangliotriaosylceramide-II3 sulfate => Lactosylceramide sulfate. Gangliotriaosylceramide-II3 sulfate + H2O <=> Lactosylceramide sulfate + N-Acetyl-D-galactosamine (R12963, EC 3.2.1.52). Catalysed by hexosaminidase: Hexo1 (105670933), 105674105.
* Sphingosine 1-phosphate => Sphingosine. Sphingosine 1-phosphate + H2O <=> Sphingosine + Orthophosphate (R06521, EC 3.1.3.4). Catalysed by phospholipid phosphatase: wun, 105673721; sphingosine-1-phosphate phosphatase 1: 105669240.
* Globoside => alpha-D-Galactosyl-(1->4)-beta-D-galactosyl-(1->4)-beta-D-glucosyl-(1<->1)-ceramide. alpha-D-Galactosyl-(1->4)-beta-D-galactosyl-(1->4)-beta-D-glucosyl-(1<->1)-ceramide + N-Acetyl-D-galactosamine <=> Globoside + H2O (R04184, EC 3.2.1.52). Catalysed by hexosaminidase: Hexo1, 105674105.
* D-Galactosyl-N-acetyl-D-galactosaminyl-(N-acetylneuraminyl)-D-galactosyl-D-glucosylceramide => N-Acetyl-D-galactosaminyl-(N-acetylneuraminyl)-D-galactosyl-D-glucosylceramide. D-Galactosyl-N-acetyl-D-galactosaminyl-(N-acetylneuraminyl)-D-galactosyl-D-glucosylceramide + H2O <=> N-Acetyl-D-galactosaminyl-(N-acetylneuraminyl)-D-galactosyl-D-glucosylceramide + D-Galactose (R04633, EC 3.2.1.23). Catalysed by beta-galactosidase: Ect3.
* N-Acetyl-D-galactosaminyl-(N-acetylneuraminyl)-D-galactosyl-D-glucosylceramide => GM3. N-Acetyl-D-galactosaminyl-(N-acetylneuraminyl)-D-galactosyl-D-glucosylceramide + H2O <=> GM3 + N-Acetyl-D-galactosamine (R04586, EC 3.2.1.52). Catalysed by hexosaminidase: Hexo1, 105674105.
* GA1 => GA2. GA1 + H2O <=> GA2 + D-Galactose (R05112, EC 3.2.1.23). Catalysed by beta-galactosidase: Ect3.
* GA2 => Lactosylceramide. GA2 + H2O <=> Lactosylceramide + N-Acetyl-D-galactosamine (R03492, EC 3.2.1.52). Catalysed by hexosaminidase: Hexo1, 105674105.
* D-Glucosylsphingosine => Sphingosine. D-Glucosylsphingosine + H2O <=> D-Glucose + Sphingosine (R13178, EC 3.2.1.45). Catalysed by glucosylceramidase: 105670033, 105670034, 105670071, 105670431, 105677500.

Modules complete in this genome
* Sphingosine biosynthesis (M00099)
* Ceramide biosynthesis (M00094)
